Organism: Prochlorothrix hollandica PCC 9006 = CALU 1027. Proteins placed by automatic annotation (unreviewed entries).

Sub-pathway: L-homocysteine from S-adenosyl-L-homocysteine
Step 1 of 1: adenosylhomocysteinase (EC 3.13.2.1). Genes: ahcY (PROH_16155, A0A0M2PRU0)
  S-adenosyl-L-homocysteine + H2O = L-homocysteine + adenosine [RHEA:21708]

Pathway: L-homocysteine biosynthesis (amino-acid biosynthesis) in Prochlorothrix hollandica PCC 9006 = CALU 1027.
